Peptidoglycan biosynthesis in Lactobacillus sp.
Subsystem of Lactobacillus sp. N15.MGS-260 (Tjmoutinho/Lactobacillus), a genome-scale metabolic model of Lactobacillus sp.. It holds 5 reactions and 3 genes.
The model file names no subsystems; reactions are grouped by the subsystem or pathway that their identifiers have in BiGG, VMH, KEGG or MetaCyc, so a group may be only a fragment of its pathway.

reaction | equation | compartment | EC | gene rule | PMID
Undecaprenyl-diphosphate phosphohydrolase | H2O + Bactoprenyl diphosphate → Phosphate + 2 H+ + Undecaprenylphosphate | cytosol | 3.6.1.27 | 1637506_._3_._peg_._907 | -
UDPMurAc(oyl-L-Ala-D-gamma-Glu-L-Lys-D-Ala-D-Ala):undecaprenyl-phosphate phospho-N-acetylmuramoyl-pentapeptide-transferase | Undecaprenylphosphate + UDPMurAc(oyl-L-Ala-D-gamma-Glu-L-Lys-D-Ala-D-Ala) ⇌ UMP + MurAc(oyl-L-Ala-D-gamma-Glu-L-Lys-D-Ala-D-Ala)-diphospho- undecaprenol | cytosol | 2.7.8.13 | 1637506_._3_._peg_._681 | -
UDP-N-acetylmuramoyl-L-alanyl-gamma-D-glutamyl-meso-2,6-diaminopimeloyl-D-alanyl-D-alanine:undecaprenyl-phosphate phospho-N-acetylmuramoyl-pentapeptide-transferase | Undecaprenylphosphate + UDP-N-acetylmuramoyl-L-alanyl-D-glutamyl-6-carboxy-L-lysyl-D-alanyl- D-alanine ⇌ UMP + Undecaprenyl-diphospho-N-acetylmuramoyl-L-alanyl-D-glutamyl-meso-2-6-diaminopimeloyl-D-alanyl-D-alanine | cytosol | 2.7.8.13 | 1637506_._3_._peg_._681 | -
UDP-N-acetyl-D-glucosamine:undecaprenyl-diphospho-N-acetylmuramoyl-L-alanyl-gamma-D-glutamyl-meso-2,6-diaminopimeloyl-D-alanyl-D-alanine 4-beta-N-acetylglucosaminlytransferase | UDP-N-acetylglucosamine + Undecaprenyl-diphospho-N-acetylmuramoyl-L-alanyl-D-glutamyl-meso-2-6-diaminopimeloyl-D-alanyl-D-alanine ⇌ UDP + Undecaprenyl-diphospho-N-acetylmuramoyl--N-acetylglucosamine-L-ala-D-glu-meso-2-6-diaminopimeloyl-D-ala-D-ala | cytosol | 2.4.1.227 | 1637506_._3_._peg_._679 | -
UDP-N-acetyl-D-glucosamine:N-acetyl-alpha-D-muramyl(oyl-L-Ala-gamma-D-Glu-L-Lys-D-Ala-D-Ala)-diphosphoundecaprenol 4-beta-N-acetylglucosaminlytransferase | UDP-N-acetylglucosamine + MurAc(oyl-L-Ala-D-gamma-Glu-L-Lys-D-Ala-D-Ala)-diphospho- undecaprenol ⇌ UDP + Undecaprenyl-diphospho-N-acetylmuramoyl-(N-acetylglucosamine)-L-alanyl-gamma-D-glutamyl-L-lysyl-D-alanyl-D-alanine | cytosol | 2.4.1.227 | 1637506_._3_._peg_._679 | -